# D-Amino acid metabolism - Exiguobacterium sp. U13-1
KEGG pathway exu00470
Organism: Exiguobacterium sp. U13-1 (Prokaryotes > Bacteria > Bacilli > Exiguobacterium)
Projected from a reference pathway through KEGG orthologs, so not all of it need apply to this organism.
Class: Metabolism > Metabolism of other amino acids

[Reactions]
- L-Alanine <=> D-Alanine (R00401, EC 5.1.1.1). Catalysed by alanine racemase: ESP131_05020, ESP131_01000.
- D-Alanine => D-Alanyl-D-alanine. ATP + 2 D-Alanine <=> ADP + Orthophosphate + D-Alanyl-D-alanine (R01150, EC 6.3.2.4). Catalysed by D-alanine-D-alanine ligase: ESP131_12390.
- D-Glutamine => D-Glutamate. D-Glutamine + H2O <=> D-Glutamate + Ammonia (R01579, EC 3.5.1.2). Catalysed by glutaminase: ESP131_04930; phosphoribosylformylglycinamidine synthase subunit PurQ / glutaminase: ESP131_04825.
- D-Glutamate => UDP-N-acetylmuramoyl-L-alanyl-D-glutamate. ATP + UDP-N-acetylmuramoyl-L-alanine + D-Glutamate <=> ADP + Orthophosphate + UDP-N-acetylmuramoyl-L-alanyl-D-glutamate (R02783, EC 6.3.2.9). Catalysed by UDP-N-acetylmuramoylalanine--D-glutamate ligase: ESP131_13140.
- L-Glutamate <=> D-Glutamate (R00260, EC 5.1.1.3). Catalysed by glutamate racemase: ESP131_14090.
- meso-2,6-Diaminoheptanedioate => L-Lysine. meso-2,6-Diaminoheptanedioate <=> L-Lysine + CO2 (R00451, EC 4.1.1.20). Catalysed by diaminopimelate decarboxylase: ESP131_05025.
